One subsystem of 684066.8 (emmamglass/ProbioticsAndWomensHealth), a genome-scale metabolic model of Streptococcus lactarius: 12 reactions and 19 genes.
The model file names no subsystems; reactions are grouped by the subsystem or pathway that their identifiers have in BiGG, VMH, KEGG or MetaCyc, so a group may be only a fragment of its pathway.
The model names genes by KEGG entries, such as rum:CK1_30570. These are probably homologs, not this organism's own genes.

reaction | equation | compartment | EC | gene rule | PMID
R06212 | Sucrose + Protein N-pros-phosphohistidine ⇌ 6-Phosphosucrose + Protein histidine | cytosol | 2.7.1.69 | rum:CK1_30570 or sig:N596_05420 | -
Beta-Fructofuranosidase | H2O + 6-Phosphosucrose ⇌ D-Fructose + D-glucose-6-phosphate | cytosol | 3.2.1.26 | scf:Spaf_1684 | -
Protein-N(pai)-phosphohistidine:sugar N(pai)-phosphotransferase | Maltose + Protein N-pros-phosphohistidine ⇌ maltose-6-phosphate + Protein histidine | cytosol | 2.7.1.69 | scp:HMPREF0833_11056 | -
1,4-alpha-D-Glucan:orthophosphate alpha-D-glucosyltransferase | Glucose-1-phosphate + Amylose ⇌ Phosphate + Starch | cytosol | 2.4.1.1 | pfu:PF1108 or scp:HMPREF0833_11418 or scp:HMPREF0833_10322 or let:O77CONTIG1_04657 or scf:Spaf_2057 or sip:N597_08855 | -
R06088 | H2O + Sucrose ⇌ FRUCTOSE + ALPHA-D-GLUCOSE | cytosol | 3.2.1.20, 3.2.1.26, 3.2.1.48 | scf:Spaf_1684 | -
Isomaltose 6-alpha-D-glucanohydrolase | Brachiose + H2O ⇌ beta-D-Glucose + ALPHA-D-GLUCOSE | cytosol | 3.2.1.10 | sig:N596_05885 | -
Cellobiose Glucohydrolase | CELB + H2O ⇌ 2 beta-D-Glucose | cytosol | 3.2.1.21 | noa:BKM31_32915 | -
Hexokinase | ATP + FRUCTOSE ⇌ ADP + H+ + 6-O-phosphonato-beta-D-fructofuranose | cytosol | 2.7.1.1, 2.7.1.4 | scf:Spaf_1681 | -
Adenosine Diphosphate Glucose Pyrophosphorylase | ATP + Glucose-1-phosphate → ADPglucose + PPi | cytosol | 2.7.7.27 | ski:D7D50_09435 or scf:Spaf_0737 or ssu:SSU05_1014 or ssui:T15_1003 | -
UDP glucuronic epimerase | UDPglucuronate ⇌ UDPgalacturonate | cytosol | 5.1.3.6 | deo:CAY53_10930 | -
beta-D-Glucose 1-phosphate 1,6-phosphomutase | beta-D-Glucose 1-phosphate ⇌ beta-D-Glucose 6-phosphate | cytosol | 5.4.2.6 | aun:AWM73_07900 | -
D-Glucoside glucohydrolase | D-Glucoside + H2O ⇌ ROH + D-Glucose | cytosol | 3.2.1.21 | noa:BKM31_32915 | -

Genes: rum:CK1_30570, sig:N596_05420, pfu:PF1108, scp:HMPREF0833_11418, scp:HMPREF0833_10322, let:O77CONTIG1_04657, scf:Spaf_2057, sip:N597_08855, scf:Spaf_1684, ski:D7D50_09435, scf:Spaf_0737, ssu:SSU05_1014, ssui:T15_1003, scp:HMPREF0833_11056, deo:CAY53_10930, aun:AWM73_07900, scf:Spaf_1681, noa:BKM31_32915, sig:N596_05885

Subsystem: Starch and sucrose metabolism